Quorum sensing - Xylella taiwanensis
KEGG pathway xtw02024
Organism: Xylella taiwanensis (Prokaryotes > Bacteria > other Gammaproteobacteria > Xylella)
Derived from the reference map by orthology, which does not show that the pathway is active here.
Class: Cellular Processes > Cellular community - prokaryotes

Quorum sensing (QS) is a regulatory system that allows bacteria to share information about cell density and adjust gene expression accordingly. All QS bacteria produce and release chemical signal molecules called autoinducers (AIs) that increase in concentration as a function of cell density. The most commonly studied AIs belong to one of the following three categories: acylated homoserine lactones, also referred to as AI-1, used by Gram-negative bacteria; peptide signals, used by Gram-positive bacteria; and AI-2, used by both Gram-negative and Gram-positive bacteria. QS can be divided into at least 4 steps: production of AIs by the bacterial cell; release of AIs, either actively or passively, into the surrounding environment; recognition of AIs by specific receptors; and leading to changes in gene regulation once they exceed a threshold concentration. The processes controlled by QS include virulence, competence, conjugation, antibiotic production, motility, sporulation, and biofilm formation.

Interactions and regulation (reference wiring, genes placed by orthology):
AB672_01360 [ACSL] is linked to AB672_02615 [rpfC] via cis-11-Methyl-2-dodecenoic acid.
AB672_02615 [rpfC] activates AB672_02610 [rpfG] by phosphorylation.
AB672_02620 [rpfF] is linked to AB672_02615 [rpfC] via cis-11-Methyl-2-dodecenoic acid.
AB672_07775 [crp] induces expression of AB672_11400 [zur].

Genes:
AB672_00370: RNA-binding protein Hfq [K03666]
AB672_00950: anthranilate synthase component I [K01657; EC 4.1.3.27]
AB672_00955: anthranilate synthase component II [K01658; EC 4.1.3.27]
AB672_00095: phospho-2-dehydro-3-deoxyheptonate aldolase [K01626; EC 2.5.1.54]
AB672_04825: Fis family transcriptional regulator [K07667]
AB672_01815: conjugal transfer protein TrbJ [K20266]
AB672_01825: conjugal transfer protein [K07344]
AB672_01800: conjugal transfer protein TrbG [K20532]
AB672_02620: enoyl-CoA hydratase [K13816]
AB672_01360: long-chain fatty acid--CoA ligase [K01897; EC 6.2.1.3]
AB672_02615: ATPase [K10715; EC 2.7.13.3]
AB672_02610: cation tolerance protein CutA [K13815]
AB672_07775: transcriptional regulator [K10914]
AB672_11400: Fur family transcriptional regulator [K09823]
AB672_05265: GTP cyclohydrolase [K01497; EC 3.5.4.25]
AB672_09845: riboflavin biosynthesis protein RibD [K11752; EC 3.5.4.26, 1.1.1.193]
AB672_11820: insertase [K03217]
AB672_10420: preprotein translocase subunit SecE [K03073]
AB672_01450: preprotein translocase subunit SecG [K03075]
AB672_01025: preprotein translocase subunit YajC [K03210]
secA (AB672_11445): preprotein translocase subunit SecA [K03070; EC 7.4.2.8]
AB672_06150: cell division protein FtsY [K03110]
AB672_05835: preprotein translocase subunit SecB [K03071]
AB672_00315: signal recognition particle [K03106; EC 3.6.5.4]
